One subsystem of Leucobacter sp. isolate H4 (Dengtongchu/Genome-metabolic-model), a genome-scale metabolic model of Leucobacter sp.: 3 reactions and 2 genes.
The model file names no subsystems; reactions are grouped by the subsystem or pathway that their identifiers have in BiGG, VMH, KEGG or MetaCyc, so a group may be only a fragment of its pathway.

- ATP + (R)-Glycerate => 3-Phospho-D-glycerate + ADP + H+ in the cytosol. Glycerate kinase (EC 2.7.1.31), encoded by XPP25771_1.
- Glyoxylate + H+ + NADPH => Glycolate + NADP+ in the cytosol. Glycolate dehydrogenase (NADP) (EC 1.1.1.79), encoded by XPP27213_1.
- ATP + CoA + Oxalate <=> AMP + Oxalyl-CoA + Diphosphate in the cytosol. OXACOAL (EC 6.2.1.8), no gene assigned.

Subsystem: Glyoxylate Metabolism